L-leucine degradation I

Organism: Panicum virgatum
Source: SwitchgrassCyc enzyme list, placed on PMN pathways by enzyme name (computationally predicted pathway/genome database)

Reactions in order:
1. L-leucine + 2-oxoglutarate <=> L-glutamate + 4-methyl-2-oxopentanoate (EC 2.6.1.6, 2.6.1.42; BRANCHED-CHAINAMINOTRANSFERLEU-RXN)
   enzyme: leucine transaminase, encoded by Pavir.9NG576300, Pavir.7KG286200, Pavir.2KG098200, Pavir.9KG453370, Pavir.9KG324000, Pavir.9KG263313, Pavir.9KG460353, Pavir.9KG556801, Pavir.7NG281700, Pavir.9NG833000, Pavir.9NG853600, Pavir.9NG479500
2. 4-methyl-2-oxopentanoate + coenzyme A + NAD+ => isovaleryl-CoA + CO2 + NADH (EC 1.2.1.25; 2KETO-4METHYL-PENTANOATE-DEHYDROG-RXN)
   no enzyme is linked to this step in the database
3. isovaleryl-CoA + an oxidized electron-transfer flavoprotein + H+ => 3-methylcrotonyl-CoA + a reduced electron-transfer flavoprotein (EC 1.3.8.4; RXN0-2301)
   enzyme: isovaleryl-CoA dehydrogenase, encoded by Pavir.3NG136779, Pavir.3KG123700
4. 3-methylcrotonyl-CoA + hydrogen carbonate + ATP => 3-methylglutaconyl-CoA + ADP + phosphate + H+ (EC 6.4.1.4; METHYLCROTONYL-COA-CARBOXYLASE-RXN)
   enzyme: 3-methylcrotonyl-CoA carboxylase, encoded by Pavir.6NG112500, Pavir.3NG326100, Pavir.6KG253500, Pavir.3KG537600
5. H2O + 3-methylglutaconyl-CoA => (S)-3-hydroxy-3-methylglutaryl-CoA (EC 4.2.1.18; METHYLGLUTACONYL-COA-HYDRATASE-RXN)
   enzyme: methylglutaconyl-CoA hydratase, encoded by Pavir.1NG378000, Pavir.1NG378300, Pavir.1KG417800, Pavir.1KG417900
6. (S)-3-hydroxy-3-methylglutaryl-CoA => acetoacetate + acetyl-CoA (EC 4.1.3.4; HYDROXYMETHYLGLUTARYL-COA-LYASE-RXN)
   enzyme: hydroxymethylglutaryl-CoA lyase, encoded by Pavir.8KG011900, Pavir.3NG006000, Pavir.5NG180000, Pavir.3KG020400, Pavir.5KG180000, Pavir.8NG023000

Genes (28): Pavir.9NG576300, Pavir.7KG286200, Pavir.2KG098200, Pavir.9KG453370, Pavir.9KG324000, Pavir.9KG263313, Pavir.9KG460353, Pavir.9KG556801, Pavir.7NG281700, Pavir.9NG833000, Pavir.9NG853600, Pavir.9NG479500, Pavir.3NG136779, Pavir.3KG123700, Pavir.6NG112500, Pavir.3NG326100, Pavir.6KG253500, Pavir.3KG537600, Pavir.1NG378000, Pavir.1NG378300, Pavir.1KG417800, Pavir.1KG417900, Pavir.8KG011900, Pavir.3NG006000, Pavir.5NG180000, Pavir.3KG020400, Pavir.5KG180000, Pavir.8NG023000

Identifier: LEU-DEG2-PWY
Pathway class: L-leucine Degradation
Evidence in the reference record: computational

Summary (from the reference record of this pathway):
In plants the branched-chain amino acids, leucine, isoleucine and valine, can be broken down. The end products of the catabolic pathways, acetyl-CoA, propionyl-CoA and acetoacetate, enter the TCA cycle to generate energy. The branched-chain amino acids promote their own degradations, but only during seed germination, senescence, or under sugar starvation. It suggests the degradation pathways provide alternative carbon sources for the plant during severe conditions. In addition, the branched-chain amino acids and their derived alpha-keto acids are cytotoxic. Thus the degradation pathways may be an important detoxification mechanism to prevent their build-up. Degradation of the three branched-chain amino acids shares the same enzymes for the initial steps. All the Arabidopsis enzymes for leucine degradation have been detected in mitochondria [PMID 14764908], suggesting a mitochondrial location of the pathway. A few later step enzymes for isoleucine and valine degradation were not detected in this organelle. Rather, they were found in peroxisomes. It is possible that the degradation of isoleucine and valine spans mitochondria and peroxisomes in Arabidopsis [PMID 14764908]. In some other plants including mung bean and sunflower, isolated peroxisomes can convert labeled branched-chain amino acids to propionyl- and acetyl-CoAs. It indicates peroxisomes could be the sole location of branched-chain amino acid degradation pathways in certain species [PMID 16666252, 16667190].
